Response to heavy metals

Organism: Vigna radiata
Source: Plant Reactome R-VRA-9618278; GO: response to abiotic stimulus (GO:0009628)

Inferred computationally, by protein orthology, from the curated rice pathway; names of forms and residue numbers follow that pathway's proteins.

Parent pathway: Responses to stimuli: abiotic stimuli and stresses
Contains the pathways:
- Arsenic uptake and detoxification
- Response to Aluminum stress

Genes (sub-pathways included) (20): LOC106755764, LOC106757328, LOC106758058, LOC106759297, LOC106759426, LOC106760804, LOC106761140, LOC106761982, LOC106763851, LOC106767145, LOC106768221, LOC106769654, LOC106769704, LOC106775040, LOC106775647, LOC106777369, LOC106777969, LOC106779792, Vradi02g14410, Vradi05g15640